Pathway: Galactose metabolism - Sulfurospirillum diekertiae SL2-1
KEGG pathway suls00052
Organism: Sulfurospirillum diekertiae SL2-1 (Prokaryotes > Bacteria > Campylobacterota > Sulfurospirillum)
Genes are placed on KEGG's reference pathway by orthology. The organism may not use every step.
Class: Metabolism > Carbohydrate metabolism

[Reactions]
D-Glucose 1-phosphate <=> UDP-glucose. UTP + D-Glucose 1-phosphate <=> Diphosphate + UDP-glucose (R00289, EC 2.7.7.9). Catalysed by UTP--glucose-1-phosphate uridylyltransferase: Sdiek1_0077.
D-Glucose 1-phosphate <=> alpha-D-Glucose 6-phosphate (R00959, EC 5.4.2.2). Catalysed by phosphomannomutase / phosphoglucomutase: Sdiek1_2307.
